S-adenosyl-L-methionine biosynthesis in Altererythrobacter ishigakiensis

Class: Amino-acid biosynthesis. Proteins placed by automatic annotation (unreviewed entries).

Sub-pathway: S-adenosyl-L-methionine from L-methionine
Step 1 of 1: methionine adenosyltransferase (EC 2.5.1.6). Genes: metK (JN10_0034, A0A562US30)
  L-methionine + ATP + H2O = S-adenosyl-L-methionine + phosphate + diphosphate [RHEA:21080]
